Glycolysis in Aspergillus oryzae RIB40

Class: Carbohydrate degradation. Proteins placed by automatic annotation (unreviewed entries).

Sub-pathway: D-glyceraldehyde 3-phosphate and glycerone phosphate from D-glucose
Step 1 of 4: hexokinase (EC 2.7.1.1). Genes: AO090001000710 (Q2UML5), AO090005000003 (Q2UTI5)
  a D-hexose + ATP = a D-hexose 6-phosphate + ADP + H(+) [RHEA:22740]
  D-fructose + ATP = D-fructose 6-phosphate + ADP + H(+) [RHEA:16125]
Step 4 of 4: fructose-bisphosphate aldolase (EC 4.1.2.13). Genes: AO090010000514 (Q2TWL2), AO090701000462 (Q2U8E3), AO090001000120 (Q2UP43), AO090009000324 (Q2UUG4), AO090009000065 (Q2UV34)
  beta-D-fructose 1,6-bisphosphate = D-glyceraldehyde 3-phosphate + dihydroxyacetone phosphate [RHEA:14729]

Sub-pathway: D-glyceraldehyde 3-phosphate from glycerone phosphate
Step 1 of 1: triose-phosphate isomerase (EC 5.3.1.1). Genes: AO090026000543 (Q2UEP1)
  D-glyceraldehyde 3-phosphate = dihydroxyacetone phosphate [RHEA:18585]

Sub-pathway: pyruvate from D-glyceraldehyde 3-phosphate
Step 1 of 5: glyceraldehyde-3-phosphate dehydrogenase (NAD(P)(+)) (phosphorylating) (EC 1.2.1.59). Genes: AO090020000265 (Q2U4N7)
  D-glyceraldehyde 3-phosphate + phosphate + NADP(+) = (2R)-3-phospho-glyceroyl phosphate + NADPH + H(+) [RHEA:10296]
Step 3 of 5: phosphoglycerate mutase (2,3-diphosphoglycerate-dependent) (EC 5.4.2.11); phosphoglycerate mutase (2,3-diphosphoglycerate-independent) (EC 5.4.2.12). Genes: AO090005001300 (Q2UQD0)
  (2R)-2-phosphoglycerate = (2R)-3-phosphoglycerate [RHEA:15901]
Step 5 of 5: pyruvate kinase (EC 2.7.1.40). Genes: AO090005001556 (Q2UPQ1)
  pyruvate + ATP = phosphoenolpyruvate + ADP + H(+) [RHEA:18157]

Not placed at a step:
Other members. Genes: AO090120000109 (Q2U6T0), AO090012000259 (Q2UDA0), AO090003001508 (Q2UIR6), AO090005000083 (Q2UTB6)
